Cofactor and Prosthetic Group Biosynthesis in Seinonella peptonophila DSM 44666
Subsystem of EMBL GEMs Seinonella peptonophila DSM 44666, a genome-scale metabolic model of Seinonella peptonophila DSM 44666. It holds 98 reactions and 80 genes.
The model file names no subsystems; reactions are grouped by the subsystem or pathway that their identifiers have in BiGG, VMH, KEGG or MetaCyc, so a group may be only a fragment of its pathway.

reaction | equation | compartment | EC | gene rule | PMID
ACPS1: Acyl-carrier protein synthase | Apoprotein + CoA => Acyl carrier protein + H+ + Adenosine 3',5'-bisphosphate | cytosol | 2.7.8.7 | WP_073154986.1 | -
ADCS: 4-amino-4-deoxychorismate synthase | Chorismate + L-Glutamine => 4-amino-4-deoxychorismate + L-Glutamate | cytosol | 2.6.1.85 | WP_073153885.1 | -
ADCL: 4-aminobenzoate synthase | 4-amino-4-deoxychorismate => 4-Aminobenzoate + H+ + Pyruvate | cytosol | 4.1.3.38 | WP_073153885.1 or WP_084731246.1 | -
DHPS2: Dihydropteroate synthase | 4-Aminobenzoate + 6-hydroxymethyl-dihydropterin pyrophosphate => Dihydropteroate + Diphosphate | cytosol | 2.5.1.15 | WP_084731533.1 | -
DHFS: Dihydrofolate synthase | ATP + Dihydropteroate + L-Glutamate => ADP + 7,8-Dihydrofolate + H+ + Phosphate | cytosol | 6.3.2.17 | WP_084730987.1 | -
DHFR: Dihydrofolate reductase | 7,8-Dihydrofolate + H+ + NADPH <=> NADP+ + 5,6,7,8-Tetrahydrofolate | cytosol | 1.5.1.3 | WP_073154349.1 or WP_073155099.1 | -
DXPS: 1-deoxy-D-xylulose 5-phosphate synthase | Glyceraldehyde 3-phosphate + H+ + Pyruvate => CO2 + 1-deoxy-D-xylulose 5-phosphate | cytosol | 2.2.1.7 | WP_073152736.1 | -
DXPRIi: 1-deoxy-D-xylulose reductoisomerase | 1-deoxy-D-xylulose 5-phosphate + H+ + NADPH => 2-C-methyl-D-erythritol 4-phosphate + NADP+ | cytosol | 1.1.1.267 | WP_073157390.1 | -
MEPCT: 2-C-methyl-D-erythritol 4-phosphate cytidylyltransferase | 2-C-methyl-D-erythritol 4-phosphate + CTP + H+ => 4-(cytidine 5'-diphospho)-2-C-methyl-D-erythritol + Diphosphate | cytosol | 2.7.7.60 | WP_084731535.1 | -
CDPMEK: 4-(cytidine 5'-diphospho)-2-C-methyl-D-erythritol kinase | 4-(cytidine 5'-diphospho)-2-C-methyl-D-erythritol + ATP => 2-phospho-4-(cytidine 5'-diphospho)-2-C-methyl-D-erythritol + ADP + H+ | cytosol | 2.7.1.148 | WP_073155048.1 | -
MECDPS: 2-C-methyl-D-erythritol 2,4-cyclodiphosphate synthase | 2-phospho-4-(cytidine 5'-diphospho)-2-C-methyl-D-erythritol => 2-C-methyl-D-erythritol 2,4-cyclodiphosphate + CMP | cytosol | 4.6.1.12 | WP_073155149.1 | -
MECDPDH2: 2C-methyl-D-erythritol 2,4 cyclodiphosphate dehydratase | 2-C-methyl-D-erythritol 2,4-cyclodiphosphate + NADH => 1-hydroxy-2-methyl-2-(E)-butenyl 4-diphosphate + H2O + NAD+ | cytosol | - | WP_073153333.1 | -
DMPPS: 1-hydroxy-2-methyl-2-(E)-butenyl 4-diphosphate reductase (dmpp) | H+ + 1-hydroxy-2-methyl-2-(E)-butenyl 4-diphosphate + NADH => Dimethylallyl diphosphate + H2O + NAD+ | cytosol | 1.17.1.2 | WP_073151327.1 or WP_073155274.1 | -
DMATT: Dimethylallyltranstransferase | Dimethylallyl diphosphate + Isopentenyl diphosphate => Geranyl diphosphate + Diphosphate | cytosol | 2.5.1.1 | WP_073151506.1 | -
GRTT: Geranyltranstransferase | Geranyl diphosphate + Isopentenyl diphosphate => Farnesyl diphosphate + Diphosphate | cytosol | 2.5.1.10 | WP_073151506.1 | -
OCTDPS: Octaprenyl pyrophosphate synthase | Farnesyl diphosphate + 5 Isopentenyl diphosphate => All-trans-Octaprenyl diphosphate + 5 Diphosphate | cytosol | 2.5.1.90 | - | -
DHNAOT: 1,4-dihydroxy-2-naphthoate octaprenyltransferase | 1,4-Dihydroxy-2-naphthoate + All-trans-Octaprenyl diphosphate => 2-Demethylmenaquinone 8 + CO2 + H+ + Diphosphate | cytosol | - | - | -
UDCPDPS: Undecaprenyl diphosphate synthase | Farnesyl diphosphate + 8 Isopentenyl diphosphate => 8 Diphosphate + Undecaprenyl diphosphate | cytosol | 2.5.1, 2.5.1.31, 2.5.1. | WP_073157383.1 | -
IPDPS: 1-hydroxy-2-methyl-2-(E)-butenyl 4-diphosphate reductase (ipdp) | H+ + 1-hydroxy-2-methyl-2-(E)-butenyl 4-diphosphate + NADH => H2O + Isopentenyl diphosphate + NAD+ | cytosol | 1.17.1.2 | WP_073151327.1 or WP_073155274.1 | -
GLUTRS: Glutamyl-tRNA synthetase | ATP + L-Glutamate + TRNA (Glu) => AMP + L-Glutamyl-tRNA(Glu) + Diphosphate | cytosol | 6.1.1.24 | WP_073154539.1 | -
GLUTRR: Glutamyl-tRNA reductase | L-Glutamyl-tRNA(Glu) + H+ + NADPH => L-Glutamate 1-semialdehyde + NADP+ + TRNA (Glu) | cytosol | 1.2.1.70 | WP_073151771.1 | -
G1SAT: Glutamate-1-semialdehyde aminotransferase | L-Glutamate 1-semialdehyde <=> 5-Amino-4-oxopentanoate | cytosol | 5.4.3.8 | WP_073151753.1 or WP_073155747.1 | -
PPBNGS: Porphobilinogen synthase | 2 5-Amino-4-oxopentanoate => H+ + 2 H2O + Porphobilinogen | cytosol | 4.2.1.24 | WP_073151757.1 | -
HMBS: Hydroxymethylbilane synthase | H2O + 4 Porphobilinogen => Hydroxymethylbilane + 4 Ammonium | cytosol | 4.3.1.8 | WP_073154222.1 | -
UPP3S: Uroporphyrinogen-III synthase | Hydroxymethylbilane => H2O + Uroporphyrinogen III | cytosol | 4.2.1.75 | WP_073151761.1 | -
UPP3MT: Uroporphyrinogen methyltransferase | 2 S-Adenosyl-L-methionine + Uroporphyrinogen III => 2 S-Adenosyl-L-homocysteine + Dihydrosirohydrochlorin + H+ | cytosol | 2.1.1.107 | WP_073151761.1 | -
SHCHD2: Sirohydrochlorin dehydrogenase (NAD) | Dihydrosirohydrochlorin + NAD+ => H+ + NADH + Sirohydrochlorin | cytosol | 1.3.1.76 | WP_073151764.1 | -
SHCHF: Sirohydrochlorin ferrochelatase | Fe2+ + Sirohydrochlorin => 3 H+ + Siroheme | cytosol | 4.99.1.4 | WP_073151764.1 | -
UPPDC1: Uroporphyrinogen decarboxylase (uroporphyrinogen III) | 4 H+ + Uroporphyrinogen III => 4 CO2 + Coproporphyrinogen III | cytosol | 4.1.1.37 | - | -
CPPPGO: Coproporphyrinogen oxidase (O2 required) | Coproporphyrinogen III + 2 H+ + O2 => 2 CO2 + 2 H2O + Protoporphyrinogen IX | cytosol | 1.3.3.3 | WP_073153557.1 or WP_084731813.1 | -
PPPGO: Protoporphyrinogen oxidase (aerobic) | 1.5 O2 + Protoporphyrinogen IX => 3 H2O + Protoporphyrin | cytosol | 1.3.3.4 | WP_073154809.1 | -
FCLT: Ferrochelatase | Fe2+ + Protoporphyrin => 2 H+ + Protoheme | cytosol | 4.99.1.1 | - | -
AMMQLT8: S-adenosylmethione:2-demthylmenaquinole methyltransferase (menaquinone 8) | 2-Demethylmenaquinol 8 + S-Adenosyl-L-methionine => S-Adenosyl-L-homocysteine + H+ + Menaquinol 8 | cytosol | 2.1.1.163 | WP_073154627.1 or WP_073155223.1 or WP_084731259.1 | -
ASP1DC: Aspartate 1-decarboxylase | L-Aspartate + H+ => Beta-Alanine + CO2 | cytosol | 4.1.1.15 | WP_073150431.1 or WP_084731671.1 | -
PANTS: Pantothenate synthase | Beta-Alanine + ATP + (R)-Pantoate => AMP + H+ + (R)-Pantothenate + Diphosphate | cytosol | 6.3.2.1 | WP_073150427.1 | -
PNTK: Pantothenate kinase | ATP + (R)-Pantothenate => D-4'-Phosphopantothenate + ADP + H+ | cytosol | 2.7.1.33 | WP_073155120.1 | -
ASPO3: L-aspartate oxidase | L-Aspartate + Ubiquinone-8 => H+ + Iminoaspartate + Ubiquinol-8 | cytosol | - | WP_073156725.1 | -
QULNS: Quinolinate synthase | Dihydroxyacetone phosphate + Iminoaspartate => 2 H2O + Phosphate + Quinolinate | cytosol | 2.5.1.72 | WP_073156815.1 | -
NNDPR: Nicotinate-nucleotide diphosphorylase (carboxylating) | 2 H+ + 5-Phospho-alpha-D-ribose 1-diphosphate + Quinolinate => CO2 + Nicotinate D-ribonucleotide + Diphosphate | cytosol | 2.4.2.19 | WP_073156722.1 | -
ASPO4: L-aspartate oxidase | L-Aspartate + Menaquinone 8 => H+ + Iminoaspartate + Menaquinol 8 | cytosol | - | WP_073156725.1 | -
ASPO5: L-aspartate oxidase | L-Aspartate + Fumarate => H+ + Iminoaspartate + Succinate | cytosol | 1.5.99 | WP_073156725.1 | -
ASPO6: L-aspartate oxidase | L-Aspartate + O2 => H+ + Hydrogen peroxide + Iminoaspartate | cytosol | 1.4.3.16 | WP_073156725.1 | -
BTS3r: Biotin synthase | Dethiobiotin + 2 Sulfur <=> Biotin + Hydrogen sulfide | cytosol | 2.8.1.6 | - | -
DB4PS: 3,4-Dihydroxy-2-butanone-4-phosphate synthase | D-Ribulose 5-phosphate => 3,4-dihydroxy-2-butanone 4-phosphate + Formate + H+ | cytosol | 4.1.99.12 | WP_073155255.1 | -
RBFSa: Riboflavin synthase | 4-(1-D-Ribitylamino)-5-aminouracil + 3,4-dihydroxy-2-butanone 4-phosphate => 6,7-Dimethyl-8-(1-D-ribityl)lumazine + 2 H2O + Phosphate | cytosol | 2.5.1.78 | WP_073155254.1 and WP_073155256.1 | -
RBFSb: Riboflavin synthase | 2 6,7-Dimethyl-8-(1-D-ribityl)lumazine => 4-(1-D-Ribitylamino)-5-aminouracil + Riboflavin | cytosol | 2.5.1.9 | WP_073155256.1 or (WP_073155254.1 and WP_073155256.1) | -
RBFK: Riboflavin kinase | ATP + Riboflavin => ADP + FMN + H+ | cytosol | 2.7.1.26 | WP_073157439.1 | -
FMNAT: FMN adenylyltransferase | ATP + FMN + H+ => FAD + Diphosphate | cytosol | 2.7.7.2 | WP_073157439.1 | -
FMNRx: FMN reductase | FMN + H+ + NADH => Reduced FMN + NAD+ | cytosol | 1.5.1.42 | WP_073154889.1 or WP_084730999.1 | -
FMNRx2: FMN reductase | FMN + H+ + NADPH => Reduced FMN + NADP+ | cytosol | 1.5.1.39 | WP_073154889.1 | -
DHBSH: 2,3-dihydroxybenzoylserine hydrolase | 2,3-dihydroxybenzoylserine + H2O => 2,3-Dihydroxybenzoate + L-Serine | cytosol | - | - | -
DHBS: 2,3-dihydroxybenzoate adenylate synthase | 2,3-Dihydroxybenzoate + ATP + H+ => (2,3-Dihydroxybenzoyl)adenylate + Diphosphate | cytosol | 2.7.7.58 | - | -
ENTCS_1: Enterochelin synthase | 3 (2,3-Dihydroxybenzoyl)adenylate + 3 L-seryl-AMP => 6 AMP + Enterochelin + 6 H+ | cytosol | - | - | -
SERASr: (L-seryl)adenylate synthase | ATP + H+ + L-Serine <=> Diphosphate + L-seryl-AMP | cytosol | - | WP_073150773.1 | -
GTPCI: GTP cyclohydrolase I | GTP + H2O => 2-Amino-4-hydroxy-6-(erythro-1,2,3-trihydroxypropyl)dihydropteridine triphosphate + Formate + H+ | cytosol | 3.5.4.16 | WP_073151296.1 or WP_073154656.1 | -
DNTPPA: Dihydroneopterin triphosphate pyrophosphatase | 2-Amino-4-hydroxy-6-(erythro-1,2,3-trihydroxypropyl)dihydropteridine triphosphate + H2O => Dihydroneopterin monophosphate + H+ + Diphosphate | cytosol | 3.6.1.67 | WP_073150770.1 or WP_073154572.1 or WP_073156371.1 | -
DNMPPA: Dihydroneopterin monophosphate dephosphorylase | Dihydroneopterin monophosphate + H2O => Dihydroneopterin + Phosphate | cytosol | 3.6.1.- | WP_073150770.1 or WP_073154572.1 or WP_073156371.1 | -
DHNPA2r: Dihydroneopterin aldolase reversible | Dihydroneopterin <=> 6-hydroxymethyl dihydropterin + Glycolaldehyde | cytosol | 4.1.2.25 | WP_073154816.1 | -
HPPK2: 6-hydroxymethyl-dihydropterin pyrophosphokinase | 6-hydroxymethyl dihydropterin + ATP => 6-hydroxymethyl-dihydropterin pyrophosphate + AMP + H+ | cytosol | 2.7.6.3 | WP_073155126.1 | -
GTPCII2: GTP cyclohydrolase II (25drapp) | GTP + 3 H2O => 2,5-Diamino-6-(ribosylamino)-4-(3H)-pyrimidinone 5'-phosphate + Formate + 2 H+ + Diphosphate | cytosol | 3.5.4.25 | WP_073155255.1 | -
DHPPDA2: Diaminohydroxyphosphoribosylaminopryrimidine deaminase (25drapp) | 2,5-Diamino-6-(ribosylamino)-4-(3H)-pyrimidinone 5'-phosphate + H+ + H2O => 5-Amino-6-(5'-phosphoribosylamino)uracil + Ammonium | cytosol | 3.5.4.26 | WP_073155470.1 | -
APRAUR: 5-amino-6-(5-phosphoribosylamino)uracil reductase | 5-Amino-6-(5'-phosphoribosylamino)uracil + H+ + NADPH => 5-Amino-6-(5'-phosphoribitylamino)uracil + NADP+ | cytosol | 1.1.1.193 | WP_073155470.1 | -
PMDPHT: Pyrimidine phosphatase | 5-Amino-6-(5'-phosphoribitylamino)uracil + H2O => 4-(1-D-Ribitylamino)-5-aminouracil + Phosphate | cytosol | 3.1.3.- | - | -
GTPDPK: GTP diphosphokinase | ATP + GTP => AMP + Guanosine 3'-diphosphate 5'-triphosphate + H+ | cytosol | 2.7.6.5 | WP_073154234.1 | -
GDPTPDP: Guanosine 3'-diphosphate 5'-triphosphate 3'-diphosphatase | Guanosine 3'-diphosphate 5'-triphosphate + H2O => GTP + Diphosphate | cytosol | 3.1.7.2 | - | -
HETZK: Hydroxyethylthiazole kinase | 4-Methyl-5-(2-hydroxyethyl)-thiazole + ATP => 4-Methyl-5-(2-phosphoethyl)-thiazole + ADP + H+ | cytosol | 2.7.1.50 | - | -
TMPPP: Thiamine-phosphate diphosphorylase | 2-Methyl-4-amino-5-hydroxymethylpyrimidine diphosphate + 4-Methyl-5-(2-phosphoethyl)-thiazole + H+ => Diphosphate + Thiamin monophosphate | cytosol | 2.5.1.3 | - | -
TMPK: Thiamine-phosphate kinase | ATP + Thiamin monophosphate => ADP + Thiamine diphosphate | cytosol | 2.7.4.16 | - | -
TDP: Thiamin pyrophosphatase | H2O + Thiamine diphosphate => H+ + Phosphate + Thiamin monophosphate | cytosol | 3.6.1.15 | WP_073155282.1 | -
HMPK1: Hydroxymethylpyrimidine kinase (ATP) | 4-Amino-5-hydroxymethyl-2-methylpyrimidine + ATP => 4-Amino-2-methyl-5-phosphomethylpyrimidine + ADP + H+ | cytosol | 2.7.1.49 | WP_073150499.1 | -
PMPK: Phosphomethylpyrimidine kinase | 4-Amino-2-methyl-5-phosphomethylpyrimidine + ATP => 2-Methyl-4-amino-5-hydroxymethylpyrimidine diphosphate + ADP | cytosol | 2.7.4.7 | WP_073150499.1 | -
2MAHMP: 2-Methyl-4-amino-5-hydroxymethylpyrimidine diphosphatase | 2-Methyl-4-amino-5-hydroxymethylpyrimidine diphosphate + H2O => 4-Amino-2-methyl-5-phosphomethylpyrimidine + H+ + Phosphate | cytosol | - | WP_073155282.1 or WP_084731284.1 | -
LIPOCT: Lipoyl(octanoyl) transferase | H+ + Octanoyl-ACP (n-C8:0ACP) => Acyl carrier protein + Octanoate (protein bound) | cytosol | - | WP_073151465.1 | -
LIPOS: Lipoate synthase | [4Fe-4S] iron-sulfur cluster + 2 S-Adenosyl-L-methionine + H+ + NAD+ + Octanoate (protein bound) => [2Fe-2S] iron-sulfur cluster + 2 5'-Deoxyadenosine + 2 Fe2+ + Lipoate (protein bound) + 2 L-Methionine + NADH | cytosol | - | WP_073154346.1 | -
BTS5: Biotin synthase | [2Fe-2S] iron-sulfur cluster + S-Adenosyl-L-methionine + Dethiobiotin => [2Fe-1S] desulfurated iron-sulfur cluster + Biotin + 5'-Deoxyadenosine + H+ + L-Methionine | cytosol | - | - | -
I2FE2SR: ISC [2Fe-2S] regeneration | [2Fe-1S] desulfurated iron-sulfur cluster + IscS with bound sulfur + IscU scaffold protein => 4 H+ + IscS sulfur acceptor protein + IscU with bound [2Fe-2S] cluster | cytosol | - | (WP_073154219.1 and WP_073154338.1) or (WP_073155533.1 and WP_073156728.1) | -
ICYSDS: ISC Cysteine desulfuration | L-Cysteine + IscS sulfur acceptor protein => L-Alanine + IscS with bound sulfur | cytosol | - | WP_073154219.1 or WP_073156728.1 | -
I2FE2SS2: ISC [2Fe-2S] Synthesis II | FADH2 + 2 Fe2+ + 2 IscS with bound sulfur + IscU with bound [2Fe-2S] cluster => FAD + 6 H+ + 2 IscS sulfur acceptor protein + IscU with two bound [2Fe-2S] clusters | cytosol | - | WP_073154219.1 and WP_073154338.1 | -
I4FE4SR: ISC [4Fe-4S] Reduction | FADH2 + 2 H+ + IscU with two bound [2Fe-2S] clusters => FAD + IscU with bound [4Fe-4S] cluster | cytosol | - | WP_073155533.1 or (WP_073154219.1 and WP_073154338.1) | -
I4FE4ST: ISC [4Fe-4S] Transfer | 4 H+ + IscU with bound [4Fe-4S] cluster => [4Fe-4S] iron-sulfur cluster + IscU scaffold protein | cytosol | - | WP_073154219.1 and WP_073154338.1 | -
I2FE2ST: ISC [2Fe-2S] Transfer | 4 H+ + IscU with bound [2Fe-2S] cluster => [2Fe-2S] iron-sulfur cluster + IscU scaffold protein | cytosol | - | WP_073154219.1 and WP_073154338.1 | -
5DOAN: 5'-deoxyadenosine nuclosidase | 5'-Deoxyadenosine + H2O => 5'-deoxyribose + Adenine | cytosol | - | WP_073155304.1 | -
MOHMT: 3-methyl-2-oxobutanoate hydroxymethyltransferase | 3-Methyl-2-oxobutanoate + H2O + 5,10-Methylenetetrahydrofolate => 2-Dehydropantoate + 5,6,7,8-Tetrahydrofolate | cytosol | 2.1.2.11 | WP_073152576.1 | -
DPR: 2-dehydropantoate 2-reductase | 2-Dehydropantoate + H+ + NADPH => NADP+ + (R)-Pantoate | cytosol | 1.1.1.169 | WP_073152426.1 or WP_073154824.1 | -
NADDP: NAD diphosphatase | H2O + NAD+ => AMP + 2 H+ + NMN | cytosol | 3.6.1.9 | WP_073156371.1 or WP_073157099.1 | -
NMNAT: Nicotinamide-nucleotide adenylyltransferase | ATP + H+ + NMN => NAD+ + Diphosphate | cytosol | 2.7.7.18 | WP_073154175.1 or WP_073156371.1 | -
NADK: NAD kinase | ATP + NAD+ => ADP + H+ + NADP+ | cytosol | 2.7.1.23 | WP_073152733.1 or WP_073155269.1 | -
NADS1: NAD synthase (nh3) | ATP + Deamino-NAD+ + Ammonium => AMP + H+ + NAD+ + Diphosphate | cytosol | 6.3.1.5 | WP_073151646.1 and WP_084730979.1 | -
OCTNLL: Octanoate non-lipoylated apo domain ligase | ATP + H+ + Octanoate (n-C8:0) => AMP + Octanoate (protein bound) + Diphosphate | cytosol | - | WP_073154316.1 | -
PPCDC: Phosphopantothenoylcysteine decarboxylase | N-((R)-4-Phosphopantothenoyl)-L-cysteine + H+ => CO2 + Pantetheine 4'-phosphate | cytosol | 4.1.1.36 | WP_073153087.1 | -
PTPATi: Pantetheine-phosphate adenylyltransferase | ATP + H+ + Pantetheine 4'-phosphate => Dephospho-CoA + Diphosphate | cytosol | 2.7.7.3 | WP_084731092.1 | -
DPCOAK: Dephospho-CoA kinase | ATP + Dephospho-CoA => ADP + CoA + H+ | cytosol | 2.7.1.24 | WP_073154121.1 or WP_073156159.1 | -
RNMK: Ribosylnicotinamide kinase | ATP + N Ribosylnicotinamide C11H15N2O5 => ADP + H+ + NMN | cytosol | 2.7.1.22 | - | -
TMK: Thiamine kinase | ATP + Thiamin => ADP + H+ + Thiamin monophosphate | cytosol | 2.7.1.89 | - | -
ALATA_D2: D-alanine transaminase | D-Alanine + Pyridoxal 5'-phosphate => Pyridoxamine 5'-phosphate + Pyruvate | cytosol | - | - | -
HYPOE: Hypothetical enyme | H2O + Pyridoxamine 5'-phosphate => Phosphate + Pyridoxamine | cytosol | 3.1.3.74 | WP_073154342.1 | -
PYDAMK: Pyridoxamine kinase | ATP + Pyridoxamine => ADP + H+ + Pyridoxamine 5'-phosphate | cytosol | 2.7.1.35 | - | -
PYAM5PO: Pyridoxamine 5'-phosphate oxidase | H2O + O2 + Pyridoxamine 5'-phosphate => Hydrogen peroxide + Ammonium + Pyridoxal 5'-phosphate | cytosol | 1.4.3.5 | WP_073154985.1 | -

Genes: WP_073155282.1, WP_084731284.1, WP_073155304.1, WP_073154986.1, WP_073153885.1, WP_084731246.1, WP_073154627.1, WP_073155223.1, WP_084731259.1, WP_073155470.1, WP_073150431.1, WP_084731671.1, WP_073156725.1, WP_073155048.1, WP_073153557.1, WP_084731813.1, WP_073155255.1, WP_073154349.1, WP_073155099.1, WP_084730987.1, WP_073154816.1, WP_084731533.1, WP_073151506.1, WP_073151327.1, WP_073155274.1, WP_073150770.1, WP_073154572.1, WP_073156371.1, WP_073154121.1, WP_073156159.1, WP_073152426.1, WP_073154824.1, WP_073157390.1, WP_073152736.1, WP_073157439.1, WP_073154889.1, WP_084730999.1, WP_073151753.1, WP_073155747.1, WP_073151771.1, WP_073154539.1, WP_073151296.1, WP_073154656.1, WP_073154234.1, WP_073154222.1, WP_073150499.1, WP_073155126.1, WP_073154342.1, WP_073154219.1, WP_073154338.1, WP_073155533.1, WP_073156728.1, WP_073151465.1, WP_073154346.1, WP_073153333.1, WP_073155149.1, WP_084731535.1, WP_073152576.1, WP_073157099.1, WP_073152733.1, WP_073155269.1, WP_073151646.1, WP_084730979.1, WP_073154175.1, WP_073156722.1, WP_073154316.1, WP_073150427.1, WP_073155120.1, WP_073151757.1, WP_073153087.1, WP_073154809.1, WP_084731092.1, WP_073154985.1, WP_073156815.1, WP_073155254.1, WP_073155256.1, WP_073150773.1, WP_073151764.1, WP_073157383.1, WP_073151761.1